# Enzyme classification > EC_2 transferases > EC_2.1 transferase transferring one-carbon group

Organism: Fragaria vesca
Source: MapMan bin assignment (PLAZA 5.0)

Genes assigned to this bin (41):
- FvH4_4g07950
- FvH4_7g17811
- FvH4_5g25380
- FvH4_7g17830
- FvH4_4g12820
- FvH4_3g12630
- FvH4_6g17130
- FvH4_2g15880
- FvH4_6g45070
- FvH4_3g09630
- FvH4_7g16580
- FvH4_7g25740
- FvH4_6g14540
- FvH4_2g09310
- FvH4_7g18490
- FvH4_2g09290
- FvH4_2g33350
- FvH4_2g39441
- FvH4_6g26810
- FvH4_4g36770
- FvH4_4g22710
- FvH4_3g13140
- FvH4_3g13170
- FvH4_5g16970
- FvH4_2g15840
- FvH4_6g40490
- FvH4_3g13160
- FvH4_7g17820
- FvH4_6g26800
- FvH4_3g08410
- FvH4_3g03130
- FvH4_1g12770
- FvH4_3g13141
- FvH4_7g17810
- FvH4_5g17220
- FvH4_4g33400
- FvH4_6g54300
- FvH4_5g16990
- FvH4_5g10440
- FvH4_4g32530
- FvH4_4g32960

Identifier: 50.2.1
Parent bin: Enzyme classification > EC_2 transferases
